1296.67 (emmamglass/ProbioticsAndWomensHealth): Exchange and demand reactions
Organism: Mammaliicoccus sciuri
48 reactions.

Boundary reactions, extracellular, both ways: L-Proline; Pyridoxol; Co2+; Thiamin; Trithionate; L-Valine; Phosphate; L-Leucine; Cl-; L-Phenylalanine; L-Histidine; Fe2+; Nicotinamide; Deoxycytidine; L-Tyrosine; Deoxyadenosine; Na+; Ca2+; Riboflavin; L-Tryptophan; Sulfate; K+; Mg; Nitrate; Choline; Folate; L-Methionine; Nitrite; BIOT; Mn2+; PAN; H+; H2O; Ubiquinol-8; L-Alanine; L-Arginine; L-Asparagine; L-Aspartate; L-Cysteine; L-Glutamine; L-Glutamate; Glycine; L-Isoleucine; L-Lysine; L-Serine; L-Threonine; D-Glucose.

Boundary reactions, cytosol, leaves the system: Biomass.